Organism: Schrenkiella parvula
Source: MapMan bin assignment (PLAZA 5.0)

Subgroup 1 (63):
Sp1g03180 Sp1g04970 Sp1g11460 Sp1g11540 Sp1g13690 Sp1g20440 Sp1g22740 Sp1g23180 Sp1g24350 Sp1g24600 Sp1g24610 Sp1g24620 Sp1g32340 Sp1g36010 Sp1g37460 Sp1g39740 Sp1g40390 Sp2g00490 Sp2g08290 Sp2g09030 Sp2g12020 Sp2g12030 Sp2g15130 Sp2g22160 Sp2g22340
Sp2g24800 Sp2g24810 Sp2g25080 Sp2g27820 Sp2g29660 Sp3g12520 Sp3g13420 Sp3g15020 Sp3g18340 Sp3g20870 Sp3g20880 Sp3g20890 Sp4g13720 Sp4g16050 Sp4g26940 Sp4g28350 Sp4g29470 Sp5g01780 Sp5g23640 Sp5g26300 Sp5g27450 Sp6g00040 Sp6g06270 Sp6g11930 Sp6g13400
Sp6g15440 Sp6g24610 Sp6g25770 Sp6g30090 Sp6g30660 Sp6g35290 Sp6g35580 Sp7g16660 Sp7g16670 Sp7g21700 Sp7g24720 Sp7g25910 Sp7g32190

Subgroup 2 (50):
Sp2g28210, Sp1g30610, Sp7g26090, Sp5g05010, Sp6g14260, Sp1g11200, Sp7g11330, Sp2g00350, Sp5g33210, Sp2g21820, Sp4g20670, Sp1g19690, Sp6g32020, Sp6g37420, Sp2g01540, Sp7g17370, Sp6g14240, Sp7g34870, Sp4g05630, Sp7g36120, Sp1g29080, Sp7g23510, Sp1g20300, Sp5g02730, Sp5g32370,
Sp5g26610, Sp1g01030, Sp6g23230, Sp3g34150, Sp5g30620, Sp5g11910, Sp6g25870, Sp3g14650, Sp7g30570, Sp6g10570, Sp4g01260, Sp4g27020, Sp4g18750, Sp2g01550, Sp1g34230, Sp4g22680, Sp2g01530, Sp2g00370, Sp3g09350, Sp4g02330, Sp1g11220, Sp2g29480, Sp4g22560, Sp1g17110, Sp4g17960

Subgroup 3 (17):
Sp1g14370, Sp1g37920, Sp2g28610, Sp2g29490, Sp3g18860, Sp4g11380, Sp4g23960, Sp5g07440, Sp5g08070, Sp5g27650, Sp5g34760, Sp6g19110, Sp6g21770, Sp6g26790, Sp6g32920, Sp7g34850, Sp7g35400

Subgroup 4 (1):
Sp7g10210

Subgroup 5 (6):
Sp5g23950, Sp1g11770, Sp1g37530, Sp2g14980, Sp1g22650, Sp1g37850

MapMan bin: RNA biosynthesis > transcriptional regulation > AP2/ERF  transcription factor superfamily
Identifier: 15.5.7
Parent bin: RNA biosynthesis > transcriptional regulation
Child terms with annotated genes: RNA biosynthesis > transcriptional regulation > AP2/ERF  transcription factor superfamily > transcription factor (ERF) (63); RNA biosynthesis > transcriptional regulation > AP2/ERF  transcription factor superfamily > transcription factor (DREB) (50); RNA biosynthesis > transcriptional regulation > AP2/ERF  transcription factor superfamily > transcription factor (AP2) (17); RNA biosynthesis > transcriptional regulation > AP2/ERF  transcription factor superfamily > transcription factor (APD1) (1); RNA biosynthesis > transcriptional regulation > AP2/ERF  transcription factor superfamily > transcription factor (AP2-RAV) (6)
